Glycine, serine, alanine, and threonine metabolism in Dactylosporangium aurantiacum NRRL B 8018
Subsystem of EMBL GEMs Dactylosporangium aurantiacum NRRL B 8018, a genome-scale metabolic model of Dactylosporangium aurantiacum NRRL B 8018. It holds 4 reactions and 6 genes.
The model file names no subsystems; reactions are grouped by the subsystem or pathway that their identifiers have in BiGG, VMH, KEGG or MetaCyc, so a group may be only a fragment of its pathway.

1. Glycine C acetyltransferase  irreversible, EC 2.3.1.37
   L-2-Amino-3-oxobutanoate + CoA => Acetyl-CoA + Glycine  (cytosol)
   Genes: WP_033358430.1

2. HSDx, EC 1.1.1.3
   L-Homoserine + NAD+ <=> L-Aspartate 4-semialdehyde + H+ + NADH  (cytosol)
   Genes: WP_033362348.1

3. L-allo-Threonine Aldolase, EC 4.1.2.5
   L-Allo-threonine => Acetaldehyde + Glycine  (cytosol)
   Genes: WP_033356738.1 or WP_033359369.1 or WP_033362555.1

4. Threonine aldolase, EC 4.1.2.5
   L-Threonine => Acetaldehyde + Glycine  (cytosol)
   Genes: WP_033356738.1 or WP_033362328.1 or WP_033362555.1

Genes: WP_033358430.1, WP_033362348.1, WP_033356738.1, WP_033359369.1, WP_033362555.1, WP_033362328.1